Type VI secretion system in Megamonas hypermegale NCTC10570

Genome GCF_900187035.1 (Negativicutes); 1 of 25 orthologous groups present.

- TssI, Type VI secretion system spike component VgrG/TssI (COG3501): CKV65_RS00790 (WP_027889909.1, 480 aa)
Not found in this genome: TssA (COG3515), TssB (COG3516), TssC (COG3517), TssD (COG3157), TssE (COG3518), TssF (COG3519), TssG (COG3520), TssJ (COG3521), TssK (COG3522), TssL (COG3455), TssM (COG3523), TssN (COG6047), TssO (COG6048), Fha1 (COG3456), PAAR (COG4104), TagF (COG3913), TagJ (COG4455), TagO (COG6040), Tai4 (COG6045), Tsi6 (COG6042), Tsi6 (COG6043), TsiV (COG6046), Tae4 (COG6044), VasL (COG6041)
